One subsystem of Lachancea_thermotolerans (Yeast-Species-GEMs, models), a genome-scale metabolic model of Lachancea thermotolerans: 32 reactions and 27 genes.

- 2 acetyl-CoA <=> acetoacetyl-CoA + CoA in the cytoplasm. acetyl-CoA C-acetyltransferase (EC 2.3.1.9), encoded by ERG10 [C5DIB4_LACTC].
- 2 hydrogen peroxide => 2 H2O + oxygen in the cytoplasm. catalase (EC 1.11.1.6), encoded by CTT1 [C5DLD8_LACTC].
- 2 hydrogen peroxide => 2 H2O + oxygen in the peroxisome. catalase (EC 1.11.1.6), encoded by CTA1 [C5DID4_LACTC].
- citrate <=> cis-aconitate + H2O in the cytoplasm. citrate to cis-aconitate(3-), cytoplasmic (EC 4.2.1.3), encoded by ACO1 [YLR304C].
- cis-aconitate + H2O <=> isocitrate in the cytoplasm. cis-aconitate(3-) to isocitrate (EC 4.2.1.3), encoded by ACO1 [YLR304C].
- isocitrate => glyoxylate + succinate in the cytoplasm. isocitrate lyase (EC 4.1.3.1, 4.1.3.30), encoded by ICL1 [C5DBQ2_LACTC].
- glyoxylate + L-alanine => L-glycine + pyruvate in the cytoplasm. alanine glyoxylate aminotransferase (EC 2.6.1.44), encoded by AGX1 [C5DNN3_LACTC].
- L-serine + THF <=> 5,10-methylenetetrahydrofolate + H2O + L-glycine in the cytoplasm. glycine hydroxymethyltransferase (EC 2.1.2.1), encoded by SHM2 [YLR058C].
- acetyl-CoA + glyoxylate + H2O => (S)-malate + CoA + H+ in the cytoplasm. malate synthase (EC 2.3.3.9), encoded by DAL7 [YIR031C] or MLS1 [C5DI56_LACTC].
- (S)-malate + NAD <=> H+ + NADH + oxaloacetate in the cytoplasm. malate dehydrogenase, cytoplasmic (EC 1.1.1.37), encoded by MDH2 [C5DJS9_LACTC].
- ammonium + ATP + L-glutamate => ADP + H+ + L-glutamine + phosphate in the cytoplasm. glutamine synthetase (EC 6.3.1.2), encoded by GLN1 [C5DKV3_LACTC].
- L-serine + THF <=> 5,10-methylenetetrahydrofolate + H2O + L-glycine in the mitochondrion. glycine hydroxymethyltransferase (EC 2.1.2.1), encoded by SHM1 [C5DNN2_LACTC].
- L-glycine + NAD + THF => 5,10-methylenetetrahydrofolate + ammonium + CO2 + NADH in the mitochondrion. glycine cleavage system (EC 1.4.4.2, 1.8.1.4, 2.1.2.10), encoded by GCV3 [C5DFY8_LACTC] and GCV1 [C5DEC3_LACTC] and LPD1 [C5DBI9_LACTC] and GCV2 [C5E278_LACTC].
- H+ + L-glycine + lipoamide => CO2 + S(8)-aminomethyldihydrolipoamide in the mitochondrion. glycine-cleavage complex (lipoamide) (EC 1.4.4.2, 1.8.1.4, 2.1.2.10), encoded by GCV3 [C5DFY8_LACTC] and GCV1 [C5DEC3_LACTC] and LPD1 [C5DBI9_LACTC] and GCV2 [C5E278_LACTC].
- S(8)-aminomethyldihydrolipoamide + THF => 5,10-methylenetetrahydrofolate + ammonium + dihydrolipoamide in the mitochondrion. glycine-cleavage system (lipoamide) (EC 1.4.4.2, 1.8.1.4, 2.1.2.10), encoded by GCV3 [C5DFY8_LACTC] and GCV1 [C5DEC3_LACTC] and LPD1 [C5DBI9_LACTC] and GCV2 [C5E278_LACTC].
- dihydrolipoamide + NAD => H+ + lipoamide + NADH in the mitochondrion. glycine-cleavage complex (lipoamide) (EC 1.2.4.2, 1.4.4.2, 1.8.1.4, 2.1.2.10, 2.3.1.61), encoded by (GCV3 [C5DFY8_LACTC] and GCV1 [C5DEC3_LACTC] and LPD1 [C5DBI9_LACTC] and GCV2 [C5E278_LACTC]) or (KGD2 [C5DMW4_LACTC] and LPD1 [C5DBI9_LACTC] and KGD1 [C5DMI7_LACTC]).
- 2-oxoglutarate + H+ + lipoamide => CO2 + S(8)-succinyldihydrolipoamide in the mitochondrion. oxoglutarate dehydrogenase (lipoamide) (EC 1.2.4.2, 1.8.1.4, 2.3.1.61), encoded by KGD2 [C5DMW4_LACTC] and LPD1 [C5DBI9_LACTC] and KGD1 [C5DMI7_LACTC].
- CoA + S(8)-succinyldihydrolipoamide => dihydrolipoamide + succinyl-CoA in the mitochondrion. oxoglutarate dehydrogenase (dihydrolipoamide S-succinyltransferase) (EC 1.2.4.2, 1.8.1.4, 2.3.1.61), encoded by KGD2 [C5DMW4_LACTC] and LPD1 [C5DBI9_LACTC] and KGD1 [C5DMI7_LACTC].
- H+ + L-glycine + lipoylprotein => CO2 + S(8)-aminomethyldihydrolipoylprotein in the mitochondrion. glycine-cleavage complex (lipoylprotein) (EC 1.4.4.2, 1.8.1.4, 2.1.2.10), encoded by GCV3 [C5DFY8_LACTC] and GCV1 [C5DEC3_LACTC] and LPD1 [C5DBI9_LACTC] and GCV2 [C5E278_LACTC].
- S(8)-aminomethyldihydrolipoylprotein + THF => 5,10-methylenetetrahydrofolate + ammonium + dihydrolipoylprotein in the mitochondrion. glycine-cleavage complex (lipoylprotein) (EC 1.4.4.2, 1.8.1.4, 2.1.2.10), encoded by GCV3 [C5DFY8_LACTC] and GCV1 [C5DEC3_LACTC] and LPD1 [C5DBI9_LACTC] and GCV2 [C5E278_LACTC].
- dihydrolipoylprotein + NAD => H+ + lipoylprotein + NADH in the mitochondrion. glycine-cleavage complex (lipoylprotein) (EC 1.4.4.2, 1.8.1.4, 2.1.2.10), encoded by GCV3 [C5DFY8_LACTC] and GCV1 [C5DEC3_LACTC] and LPD1 [C5DBI9_LACTC] and GCV2 [C5E278_LACTC].
- (S)-malate + NAD <=> H+ + NADH + oxaloacetate in the mitochondrion. malate dehydrogenase (EC 1.1.1.37), encoded by MDH1 [C5DDI2_LACTC].
- acetyl-CoA + H2O + oxaloacetate => citrate + CoA + H+ in the mitochondrion. citrate synthase (EC 2.3.3.1), encoded by CIT1 [C5E3E0_LACTC].
- citrate <=> cis-aconitate + H2O in the mitochondrion. citrate to cis-aconitate(3-) (EC 4.2.1.3), encoded by ACO1 [YLR304C].
- cis-aconitate + H2O <=> isocitrate in the mitochondrion. cis-aconitate(3-) to isocitrate (EC 4.2.1.3), encoded by ACO1 [YLR304C].
- acetyl-CoA + glyoxylate + H2O => (S)-malate + CoA + H+ in the peroxisome. malate synthase (EC 2.3.3.9), encoded by MLS1 [C5DI56_LACTC].
- (S)-malate + NAD <=> H+ + NADH + oxaloacetate in the peroxisome. malate dehydrogenase, peroxisomal (EC 1.1.1.37), encoded by MDH3 [C5DI45_LACTC].
- acetyl-CoA + H2O + oxaloacetate => citrate + CoA + H+ in the peroxisome. citrate synthase, peroxisomal (EC 2.3.3.16), encoded by CIT2 [YCR005C].
- H2O + N-formyl-L-kynurenine => formate + H+ + L-kynurenine in the cytoplasm. N-formyl-L-kynurenine amidohydrolase (EC 3.5.1.9), encoded by BNA7 [C5DLV9_LACTC].
- CoA + NAD + pyruvate => acetyl-CoA + CO2 + NADH in the mitochondrion. pyruvate dehydrogenase (EC 1.2.4.1, 1.8.1.4, 2.3.1.12), encoded by PDB1 [C5E2N9_LACTC] and PDA1 [C5DN45_LACTC] and LPD1 [C5DBI9_LACTC] and PDX1 [C5DCC4_LACTC] and LAT1 [C5DMH5_LACTC].
- 2 acetyl-CoA <=> acetoacetyl-CoA + CoA in the mitochondrion. acetyl-CoA C-acetyltransferase (EC 2.3.1.9), encoded by ERG10 [C5DIB4_LACTC].
- 5,10-methenyl-THF + H2O => 5-formyltetrahydrofolic acid + H+ in the mitochondrion. tetrahydrofolate aminomethyltransferase (EC 1.4.4.2, 1.8.1.4, 2.1.2.10), encoded by GCV3 [C5DFY8_LACTC] and GCV1 [C5DEC3_LACTC] and LPD1 [C5DBI9_LACTC] and GCV2 [C5E278_LACTC].

Subsystem: Glyoxylate and dicarboxylate metabolism